A KEGG organism pathway
Organism: Bos mutus (wild yak) (Eukaryotes > Animals > Mammals > Artiodactyla)
Genes are placed on KEGG's reference pathway by orthology. The organism may not use every step.

Interactions and regulation (reference wiring, genes placed by orthology)
- TGFB1/TGFB2/TGFB3 activates the complex of TGFBR1 + TGFBR2.
- TGFBR1 activates SMAD3 by phosphorylation.
- SMAD3 changes state to SMAD3.
- SMAD3 induces expression of CDKN1A.
- MAPK9/MAPK10/MAPK8 activates SMAD3 by phosphorylation.
- SMAD3 induces expression of MYC.
- EGR2/EGR3 induces expression of FASLG.
- EGR2/EGR3 binds CREBBP/EP300.
- NFKB1 inhibits NFKB1/RELA.
- NFKB1/RELA induces expression of MMP9 and BCL2.
- NFKB1/RELA dissociates from NFKBIA.
- FASLG activates FAS.
- FAS activates FADD.
- FADD activates CASP8.
- CASP8 activates BID and CASP3.
- PIK3CD group (PIK3CD, PIK3CA, PIK3CB, PIK3R1, PIK3R3, PIK3R2) indirectly activates AKT3/AKT2/AKT1 by phosphorylation.
- AKT3/AKT2/AKT1 activates CHUK/IKBKB/IKBKG by phosphorylation.
- AKT3/AKT2/AKT1 inhibits BAD by phosphorylation.
- CHUK/IKBKB/IKBKG activates NFKBIA.
- TP53 induces expression of BAX, FAS and CDKN1A.
- CDKN1A inhibits the complex of CCNE1/CCNE2 + CDK2 and the complex of CDK2 + CCNA2/CCNA1.
- The complex of CCNE1/CCNE2 + CDK2 activates RB1.
- RB1 dissociates from E2F1/E2F2/E2F3.
- BCL2 inhibits BAX.
- APAF1 activates CASP9.
- APAF1 binds CYCS group (CYCS, 102276866 [CYC], 102277261 [CYC], 102283393 [CYC], 106700494 [CYC]).
- CASP9 activates CASP3.
- BIRC5 inhibits CASP9 and CASP3.
- ATP6AP1 binds PRKCA/PRKCB/PRKCG.
- CCNE1/CCNE2 dissociates from RB1.
- JAK1 group (JAK1, JAK2, JAK3, TYK2) activates STAT1 group (STAT1, STAT2, STAT4, STAT5B, STAT6, 102282927 [STAT5A]) and STAT3 by phosphorylation.
- MAPK9/MAPK10/MAPK8 activates JUN and SMAD4.
- NFATC1 group (NFATC1, NFATC2, NFATC3, NFATC4, 102286049 [NFATC1]) induces expression of TNF.
- Calcium cation activates PTK2B.
- PTK2B activates SRC.
- SRC activates GRB2.
- GRB2 activates SOS2/SOS1.
- SOS2/SOS1 activates HRAS group (HRAS, KRAS, NRAS, 102278591 [HRAS]).
- HRAS group activates ARAF/BRAF/RAF1 and MAP3K1.
- ARAF/BRAF/RAF1 activates MAP2K1/MAP2K2 by phosphorylation.
- MAP2K1/MAP2K2 activates MAPK3/MAPK1 by phosphorylation.
- MAPK3/MAPK1 indirectly activates CREB1 group (CREB1, CREB3L2, CREB3L1, CREB3L3, CREB3, CREB3L4, ATF2, ATF4, CREB5, ATF6B) by phosphorylation.
- PRKCA/PRKCB/PRKCG activates ARAF/BRAF/RAF1.
- NFKBIA dissociates from NFKB1/RELA.
- The complex of CREB1 group + ATF2 induces expression of CXCL8/138988315 [IL8] and PCNA.
- JUN/FOS induces expression of MMP9.
- TLR2 activates the complex of MYD88 + TIRAP.
- The complex of MYD88 + TIRAP activates the complex of IRAK1 + IRAK4.
- The complex of IRAK1 + IRAK4 activates TIRAP.
- NFKB1/RELA induces expression of TNF and IL6.
- IRAK4 activates TLR4 and TRAF6.
- TRAF6 activates TAB1.
- TLR3 activates TICAM1.
- TICAM1 activates TRAF3.
- TRAF3 activates TBK1.
- MAP3K7 activates CHUK/IKBKB/IKBKG, MAP2K1/MAP2K2, MAP2K3/MAP2K6 and MAP2K4/MAP2K7 by phosphorylation.
- CHUK/IKBKB/IKBKG phosphorylates NFKBIA.
- MAP2K3/MAP2K6 activates MAPK13 group (MAPK13, MAPK14, MAPK12, MAPK11) by phosphorylation.
- MAPK13 group activates MAPK9 group (MAPK9, MAPK10, MAPK8, JUN).
- MAP2K1/MAP2K2 activates MAPK13 group and MAPK9/MAPK10/MAPK8 by phosphorylation.
- MAPK9/MAPK10/MAPK8 activates SRC.
- MAPK9/MAPK10/MAPK8 activates MAPK9 group by phosphorylation.
- 102266354 [IFNA] group (102266354 [IFNA], 102266466 [IFNA], 102267307 [IFNA], 102267762 [IFNA], 102270981 [IFNA], 102281344 [IFNA], 102285417 [IFNA], 102285459 [IFNA], 102286313 [IFNA], 138988994 [IFNA]) activates IFNAR1.
- IFNAR1 indirectly activates the complex of STAT1 + STAT2 by phosphorylation.
- The complex of STAT1 + STAT2 induces expression of MYD88.
- RIGI activates MAVS.
- MAVS activates TRAF3.
- IFIH1 activates MAVS.
- The complex of TBK1 + IKBKE activates IRF3/IRF7 by phosphorylation.
- IRF3/IRF7 induces expression of 102266354 [IFNA] group and 102280497 [IFNB] group (102280497 [IFNB], 102281065 [IFNB], 102282466 [IFNB], 102284581 [IFNB]).

Genes
- PIK3CD (102274461): phosphatidylinositol 4,5-bisphosphate 3-kinase catalytic subunit delta isoform isoform X1 [K00922; EC 2.7.1.153]
- PIK3CA (102274553): phosphatidylinositol 4,5-bisphosphate 3-kinase catalytic subunit alpha isoform [K00922; EC 2.7.1.153]
- PIK3CB (102277548): phosphatidylinositol 4,5-bisphosphate 3-kinase catalytic subunit beta isoform [K00922; EC 2.7.1.153]
- MMP9 (102273141): matrix metalloproteinase-9 [K01403; EC 3.4.24.35]
- APAF1 (102285660): apoptotic protease-activating factor 1 isoform X1 [K02084]
- BAD (102275975): bcl2-associated agonist of cell death [K02158]
- BAX (102279740): apoptosis regulator BAX isoform X1 [K02159]
- BCL2 (102268592): apoptosis regulator Bcl-2 isoform X1 [K02161]
- CASP3 (102287348): caspase-3 [K02187; EC 3.4.22.56]
- CDK2 (102277344): cyclin-dependent kinase 2 isoform X2 [K02206; EC 2.7.11.22]
- FADD (102271962): FAS-associated death domain protein [K02373]
- NFKB1 (102286969): nuclear factor NF-kappa-B p105 subunit isoform X1 [K02580]
- PIK3R1 (102266922): phosphatidylinositol 3-kinase regulatory subunit alpha isoform X1 [K02649]
- PIK3R3 (102280296): phosphatidylinositol 3-kinase regulatory subunit gamma isoform X1 [K02649]
- PIK3R2 (102286868): phosphatidylinositol 3-kinase regulatory subunit beta [K02649]
- PRKCA (102278724): protein kinase C alpha type isoform X1 [K02677; EC 2.7.11.13]
- HRAS (102277011): GTPase HRas isoform X1 [K02833]
- 102278591: GTPase HRas [K02833]
- SOS2 (102277585): son of sevenless homolog 2 [K03099]
- SOS1 (102286943): son of sevenless homolog 1 isoform X1 [K03099]
- TNF (102277911): tumor necrosis factor isoform X1 [K03156]
- TRAF3 (102276392): TNF receptor-associated factor 3 [K03174]
- TRAF6 (102285891): TNF receptor-associated factor 6 [K03175; EC 2.3.2.27]
- ATP6AP1 (102265784): V-type proton ATPase subunit S1 [K03662]
- GRB2 (102286241): growth factor receptor-bound protein 2 [K04364]
- BRAF (102278631): serine/threonine-protein kinase B-raf isoform X1 [K04365; EC 2.7.11.1]
- RAF1 (102288216): RAF proto-oncogene serine/threonine-protein kinase isoform X1 [K04366; EC 2.7.11.1]
- MAP2K1 (102280670): dual specificity mitogen-activated protein kinase kinase 1 isoform X1 [K04368; EC 2.7.12.2]
- MAP2K2 (102271710): dual specificity mitogen-activated protein kinase kinase 2 isoform X2 [K04369; EC 2.7.12.2]
- MAPK3 (102272368): mitogen-activated protein kinase 3 [K04371; EC 2.7.11.24]
- MAPK1 (102284931): mitogen-activated protein kinase 1 [K04371; EC 2.7.11.24]
- ATF4 (102267423): cyclic AMP-dependent transcription factor ATF-4 [K04374]
- ELK1 (102286114): ETS domain-containing protein Elk-1 isoform X1 [K04375]
- MYC (102274304): LOW QUALITY PROTEIN: myc proto-oncogene protein [K04377]
- FOS (102275053): protein c-Fos [K04379]
- TGFBR2 (102267018): TGF-beta receptor type-2 [K04388; EC 2.7.11.30]
- FASLG (102281889): tumor necrosis factor ligand superfamily member 6 [K04389]
- FAS (102273906): tumor necrosis factor receptor superfamily member 6 isoform X1 [K04390]
- CASP8 (102272602): caspase-8 [K04398; EC 3.4.22.61]
- CASP9 (102268660): caspase-9 isoform X1 [K04399; EC 3.4.22.62]
- TAB1 (102266863): TGF-beta-activated kinase 1 and MAP3K7-binding protein 1 isoform X1 [K04403]
- TAB2 (102278516): TGF-beta-activated kinase 1 and MAP3K7-binding protein 2 isoform X1 [K04404]
- MAP3K1 (102267592): mitogen-activated protein kinase kinase kinase 1 isoform X1 [K04416; EC 2.7.11.25]
- MAP3K7 (102264816): mitogen-activated protein kinase kinase kinase 7 isoform X1 [K04427; EC 2.7.11.25]
- MAP2K4 (102287278): dual specificity mitogen-activated protein kinase kinase 4 isoform X1 [K04430; EC 2.7.12.2]
- MAP2K7 (102272638): dual specificity mitogen-activated protein kinase kinase 7 isoform X1 [K04431; EC 2.7.12.2]
- MAP2K3 (102267773): dual specificity mitogen-activated protein kinase kinase 3 [K04432; EC 2.7.12.2]
- MAP2K6 (102272962): dual specificity mitogen-activated protein kinase kinase 6 isoform X3 [K04433; EC 2.7.12.2]
- MAPK9 (102266960): mitogen-activated protein kinase 9 isoform X1 [K04440; EC 2.7.11.24]
- MAPK10 (102272421): mitogen-activated protein kinase 10 [K04440; EC 2.7.11.24]
- MAPK8 (102277976): mitogen-activated protein kinase 8 isoform X1 [K04440; EC 2.7.11.24]
- MAPK13 (102271030): mitogen-activated protein kinase 13 isoform X1 [K04441; EC 2.7.11.24]
- MAPK14 (102271320): mitogen-activated protein kinase 14 isoform X1 [K04441; EC 2.7.11.24]
- MAPK12 (102285848): LOW QUALITY PROTEIN: mitogen-activated protein kinase 12 [K04441; EC 2.7.11.24]
- MAPK11 (106701244): mitogen-activated protein kinase 11 isoform X1 [K04441; EC 2.7.11.24]
- NFATC1 (102285474): nuclear factor of activated T-cells, cytoplasmic 1 isoform X1 [K04446]
- 102286049: nuclear factor of activated T-cells, cytoplasmic 1 [K04446]
- JAK2 (102278692): tyrosine-protein kinase JAK2 [K04447; EC 2.7.10.2]
- JUN (102267895): transcription factor Jun [K04448]
- ATF2 (102283891): cyclic AMP-dependent transcription factor ATF-2 isoform X1 [K04450]
- TP53 (102272370): cellular tumor antigen p53 [K04451]
- AKT3 (102265427): RAC-gamma serine/threonine-protein kinase isoform X1 [K04456; EC 2.7.11.1]
- AKT2 (102275199): AKT serine/threonine kinase 2 [K04456; EC 2.7.11.1]
- AKT1 (102283212): RAC-alpha serine/threonine-protein kinase [K04456; EC 2.7.11.1]
- CHUK (102281886): inhibitor of nuclear factor kappa-B kinase subunit alpha isoform X1 [K04467; EC 2.7.11.10]
- CREBBP (102264880): CREB-binding protein [K04498; EC 2.3.1.48]
- EP300 (102273007): LOW QUALITY PROTEIN: histone acetyltransferase p300 [K04498; EC 2.3.1.48]
- SMAD4 (102265995): mothers against decapentaplegic homolog 4 [K04501]
- TGFBR1 (102283685): TGF-beta receptor type-1 isoform X1 [K04674; EC 2.7.11.30]
- STAT3 (102282282): signal transducer and activator of transcription 3 isoform X1 [K04692]
- BID (102279560): BH3-interacting domain death agonist isoform X1 [K04726]
- MYD88 (102279944): myeloid differentiation primary response protein MyD88 isoform X1 [K04729]
- IRAK1 (102277837): interleukin-1 receptor-associated kinase 1 isoform X1 [K04730; EC 2.7.11.1]
- IRAK4 (102284148): interleukin-1 receptor-associated kinase 4 isoform X1 [K04733; EC 2.7.11.1]
- NFKBIA (102275402): NF-kappa-B inhibitor alpha [K04734]
- RELA (102268417): transcription factor p65 [K04735]
- PCNA (102277351): proliferating cell nuclear antigen [K04802]
- IFNAR1 (102275793): interferon alpha/beta receptor 1 [K05130]
- TLR3 (102268437): toll-like receptor 3 isoform X2 [K05401]
- TIRAP (102278504): toll/interleukin-1 receptor domain-containing adapter protein [K05403]
- IL6 (102287919): interleukin-6 [K05405]
- TBK1 (102279479): serine/threonine-protein kinase TBK1 [K05410; EC 2.7.11.10]
- IRF3 (102279593): interferon regulatory factor 3 [K05411]
- 102266354: interferon alpha-1 [K05414]
- 102266466: interferon alpha-B [K05414]
- 102267307: interferon alpha-B [K05414]
- 102267762: interferon alpha-G [K05414]
- 102270981: interferon alpha-G [K05414]
- 102281344: interferon alpha-2 [K05414]
- 102285417: interferon alpha-H [K05414]
- 102285459: interferon alpha-H-like [K05414]
- 102286313: interferon alpha-A [K05414]
- 138988994: interferon alpha-1 [K05414]
- 102280497: interferon beta-3 [K05415]
- 102281065: interferon beta [K05415]
- 102282466: interferon beta-2 [K05415]
- 102284581: interferon beta-3 [K05415]
- SRC (102284506): proto-oncogene tyrosine-protein kinase Src [K05704; EC 2.7.10.2]
- TICAM1 (102280458): TIR domain-containing adapter molecule 1 [K05842]
- CREB1 (102281756): cyclic AMP-responsive element-binding protein 1 isoform X1 [K05870]
- PTK2B (102266592): protein-tyrosine kinase 2-beta isoform X1 [K05871; EC 2.7.10.2]
- HSPG2 (102271087): heparan sulfate proteoglycan 2 [K06255]
- RB1 (102267169): retinoblastoma-associated protein isoform X1 [K06618]
- E2F3 (102270876): transcription factor E2F3 isoform X1 [K06620]
- CDKN1A (102268672): cyclin-dependent kinase inhibitor 1 [K06625]
- CCNE1 (102271261): G1/S-specific cyclin-E1 isoform X1 [K06626]
- CCNE2 (102284697): LOW QUALITY PROTEIN: G1/S-specific cyclin-E2 [K06626]
- CCNA2 (102274455): cyclin-A2 [K06627]
- CCNA1 (102276514): cyclin-A1 [K06627]
- IKBKB (102281443): inhibitor of nuclear factor kappa-B kinase subunit beta [K07209; EC 2.7.11.10]
- IKBKG (102287968): NF-kappa-B essential modulator isoform X1 [K07210]
- IKBKE (102271506): LOW QUALITY PROTEIN: inhibitor of nuclear factor kappa-B kinase subunit epsilon [K07211; EC 2.7.11.10]
- KRAS (102286500): GTPase KRas isoform X1 [K07827]
- NRAS (102269203): GTPase NRas [K07828]
- BIRC5 (102275014): baculoviral IAP repeat-containing protein 5 [K08731]
- 102276866: cytochrome c [K08738]
- 102277261: cytochrome c [K08738]
- CYCS (102277620): cytochrome c [K08738]
- 102283393: cytochrome c [K08738]
- 106700494: cytochrome c [K08738]
- ARAF (102285079): serine/threonine-protein kinase A-Raf isoform X2 [K08845; EC 2.7.11.1]
- CREB5 (102275204): cyclic AMP-responsive element-binding protein 5 isoform X1 [K09047]
- CREB3L2 (102264680): cyclic AMP-responsive element-binding protein 3-like protein 2 isoform X2 [K09048]
- CREB3L1 (102268154): cyclic AMP-responsive element-binding protein 3-like protein 1 [K09048]
- CREB3L3 (102271999): cyclic AMP-responsive element-binding protein 3-like protein 3 isoform X1 [K09048]
- CREB3 (102277321): cyclic AMP-responsive element-binding protein 3 [K09048]
- CREB3L4 (102281505): cyclic AMP-responsive element-binding protein 3-like protein 4 isoform X1 [K09048]
- ATF6B (102288212): cyclic AMP-dependent transcription factor ATF-6 beta isoform X4 [K09049]
- E2F2 (102268181): transcription factor E2F2 [K09389]
- IRF7 (102275978): interferon regulatory factor 7 [K09447]
- CXCL8 (102268124): interleukin-8 [K10030]
- 138988315: C-X-C motif chemokine 15-like [K10030]
- DDB2 (102272760): DNA damage-binding protein 2 isoform X1 [K10140]
- TLR2 (102268835): toll-like receptor 2 [K10159]
- TLR4 (102288174): LOW QUALITY PROTEIN: toll-like receptor 4 [K10160]
- DDB1 (102281595): DNA damage-binding protein 1 [K10610]
- JAK1 (102286137): tyrosine-protein kinase JAK1 [K11217; EC 2.7.10.2]
- JAK3 (102286011): tyrosine-protein kinase JAK3 [K11218; EC 2.7.10.2]
- TYK2 (102287266): non-receptor tyrosine-protein kinase TYK2 isoform X1 [K11219; EC 2.7.10.2]
- STAT1 (102283508): signal transducer and activator of transcription 1-alpha/beta isoform X1 [K11220]
- STAT2 (102277710): signal transducer and activator of transcription 2 isoform X2 [K11221]
- STAT4 (102283979): signal transducer and activator of transcription 4 [K11222]
- 102282927: signal transducer and activator of transcription 5A [K11223]
- STAT5B (102283211): signal transducer and activator of transcription 5B isoform X1 [K11224]
- STAT6 (102287830): signal transducer and activator of transcription 6 isoform X1 [K11225]
- DDX3X (102269043): ATP-dependent RNA helicase DDX3X isoform X1 [K11594; EC 5.6.2.7]
- 138986371: ATP-dependent RNA helicase DDX3X-like isoform X1 [K11594; EC 5.6.2.7]
- EGR2 (102275328): early growth response protein 2 [K12496]
- EGR3 (102288282): early growth response protein 3 [K12497]
- RIGI (102280551): antiviral innate immune response receptor RIG-I [K12646; EC 5.6.2.6]
- IFIH1 (102266380): interferon-induced helicase C domain-containing protein 1 [K12647; EC 5.6.2.6]
- MAVS (102277675): mitochondrial antiviral-signaling protein isoform X1 [K12648]
- TGFB1 (102283357): transforming growth factor beta-1 proprotein isoform X2 [K13375]
- TGFB2 (102283491): transforming growth factor beta-2 proprotein isoform X1 [K13376]
- TGFB3 (102265567): transforming growth factor beta-3 proprotein [K13377]
- SLC10A1 (102267444): solute carrier family 10 member 1 [K14341]
- VDAC3 (102280707): voltage-dependent anion-selective channel protein 3 [K15041]
- 102267511: 14-3-3 protein theta [K16197]
- YWHAB (102271554): 14-3-3 protein beta/alpha [K16197]
- 102273578: 14-3-3 protein zeta/delta [K16197]
- YWHAQ (102278832): 14-3-3 protein theta [K16197]
- YWHAZ (102283808): 14-3-3 protein zeta/delta [K16197]
- NFATC2 (102277605): nuclear factor of activated T-cells, cytoplasmic 2 isoform X1 [K17332]
- NFATC3 (102281905): nuclear factor of activated T-cells, cytoplasmic 3 isoform X1 [K17333]
- NFATC4 (102285411): nuclear factor of activated T-cells, cytoplasmic 4 [K17334]
- E2F1 (102274863): transcription factor E2F1 [K17454]
- PRKCB (102274116): protein kinase C beta type isoform X1 [K19662; EC 2.7.11.13]
- PRKCG (102265831): protein kinase C gamma type [K19663; EC 2.7.11.13]
- SMAD3 (102282627): mothers against decapentaplegic homolog 3 [K23605]

Name of this pathway: Hepatitis B - Bos mutus (wild yak)
KEGG pathway bom05161
Class: Human Diseases > Infectious disease: viral

Hepatitis B virus (HBV) is an enveloped virus and contains a partially double-stranded relaxed circular DNA (RC-DNA) genome. After entry into hepatocytes, HBV RC-DNA is transported to the nucleus and converted into a covalently closed circular molecule cccDNA. The cccDNA is the template for transcription of all viral RNAs including the pregenomic RNA (pgRNA), encoding for 7 viral proteins: large, middle, and small envelope proteins (LHBs, MHBs, and SHBs) that form the surface antigen (HBsAg), the core antigen (HBcAg), the e antigen (HBeAg), the HBV polymerase, and the regulatory protein X (HBx). The pgRNA interacts with the viral polymerase protein to initiate the encapsidation into the core particles. Through endoplasmic reticulum, the core particles finish assembling with the envelope proteins and are released. HBV infection leads to a wide spectrum of liver diseases raging from chronic hepatitis, cirrhosis to hepatocellular carcinoma. The mechanism of liver injury is still not clear. However, HBV proteins target host proteins, involved in a variety of functions, thus regulating transcription, cellular signaling cascades, proliferation, differentiation, and apoptosis.
